Folate biosynthesis in uncultured Gellertiella

Genome GCF_963457605.1 (Alphaproteobacteria); 6 of 9 orthologous groups present.

- FolE, GTP cyclohydrolase I (COG0302; EC 3.5.4.16): R2K59_RS01950 (WP_316654233.1, 204 aa)
- FolB, Dihydroneopterin aldolase (COG1539; EC 4.1.2.25): R2K59_RS02520 (WP_316654419.1, 122 aa)
- FolK, 7,8-dihydro-6-hydroxymethylpterin-pyrophosphokinase (COG0801; EC 2.7.6.3): R2K59_RS02515 (WP_316657208.1, 149 aa)
- FolP, Dihydropteroate synthase (COG0294; EC 2.5.1.15): R2K59_RS02525 (WP_316654421.1, 290 aa)
- FolC, Folylpolyglutamate synthase/Dihydrofolate synthase (COG0285; EC 6.3.2.12;EC 6.3.2.17): R2K59_RS10625 (WP_316651041.1, 447 aa)
- FolA, Dihydrofolate reductase (COG0262; EC 1.5.1.3): R2K59_RS03950 (WP_316654910.1, 182 aa)
Not found in this genome: FolE2 (COG1469), NIF3 (COG0327), PhoA (COG1785)
